L-cysteine biosynthesis in Ureibacillus thermophilus

Class: Amino-acid biosynthesis. Proteins placed by automatic annotation (unreviewed entries).

Sub-pathway: L-cysteine from L-serine
Step 2 of 2: cysteine synthase (EC 2.5.1.47). Genes: cysK (DKZ56_01890, A0A4P6UNG6), cysK (DKZ56_14710, A0A4P6UX39)
  O-acetyl-L-serine + hydrogen sulfide = L-cysteine + acetate [RHEA:14829]

Not placed at a step:
Other members. Genes: DKZ56_04055 (A0A4P6UPE9)
